Pathway: Peroxisome - Nosocomiicoccus massiliensis
KEGG pathway nmy04146
Organism: Nosocomiicoccus massiliensis (Prokaryotes > Bacteria > Bacilli > Nosocomiicoccus)
Derived from the reference map by orthology, which does not show that the pathway is active here.
Class: Cellular Processes > Transport and catabolism

Peroxisomes are essential organelles that play a key role in redox signalling and lipid homeostasis. They contribute to many crucial metabolic processes such as fatty acid oxidation, biosynthesis of ether lipids and free radical detoxification. The biogenesis of peroxisomes starts with the early peroxins PEX3, PEX16 and PEX19 and proceeds via several steps. The import of membrane proteins into peroxisomes needs PEX19 for recognition, targeting and insertion via docking at PEX3. Matrix proteins in the cytosol are recognized by peroxisomal targeting signals (PTS) and transported to the docking complex at the peroxisomal membrane. Peroxisomes' deficiencies lead to severe and often fatal inherited peroxisomal disorders (PD). PDs are usually classified in two groups. The first group is disorders of peroxisome biogenesis which include Zellweger syndrome, and the second group is single peroxisomal enzyme deficiencies.

Genes:
* icd (CJ229_002620): NADP-dependent isocitrate dehydrogenase [K00031; EC 1.1.1.42]
* CJ229_004510: catalase [K03781; EC 1.11.1.6]
* CJ229_001585: superoxide dismutase [K04564; EC 1.15.1.1]
